Protoheme biosynthesis in Phycomyces blakesleeanus NRRL 1555(-)

Class: Porphyrin-containing compound metabolism. Proteins placed by automatic annotation (unreviewed entries).

Sub-pathway: protoheme from protoporphyrin-IX
Step 1 of 1: protoporphyrin ferrochelatase (EC 4.98.1.1). Genes: PHYBLDRAFT_179972 (A0A167PDZ2)
  heme b + 2 H(+) = protoporphyrin IX + Fe(2+) [RHEA:22584]
